Gut microbiome atlas model msp_0187: alpha-Linolenic acid metabolism
Organism: Bacteroides togonis (metagenomic species pangenome msp_0187)
6 reactions.
The model file names no subsystems; reactions are grouped by the subsystem or pathway that their identifiers have in BiGG, VMH, KEGG or MetaCyc, so a group may be only a fragment of its pathway.

reaction | equation | compartment | EC | gene rule | PMID
rxn07679 | H2O + trans-2-Enoyl-OPC8-CoA → 3-Hydroxy-OPC8-CoA | cytosol | 4.2.1.17, 4.2.1.74 | - | -
rxn07680 | NADH + H+ + 3-Oxo-OPC8-CoA → NAD + 3-Hydroxy-OPC8-CoA | cytosol | 1.1.1.35, 1.1.1.211 | - | -
rxn07683 | H2O + trans-2-Enoyl-OPC6-CoA → 3-Hydroxy-OPC6-CoA | cytosol | 4.2.1.17, 4.2.1.74 | - | -
rxn07684 | NADH + H+ + 3-Oxo-OPC6-CoA → NAD + 3-Hydroxy-OPC6-CoA | cytosol | 1.1.1.35, 1.1.1.211 | - | -
rxn07687 | H2O + trans-2-Enoyl-OPC4-CoA → 3-Hydroxy-OPC4-CoA | cytosol | 4.2.1.17, 4.2.1.74 | - | -
rxn07688 | NADH + H+ + 3-Oxo-OPC4-CoA → NAD + 3-Hydroxy-OPC4-CoA | cytosol | 1.1.1.35, 1.1.1.211 | - | -